Bile acid biosynthesis in Eudyptula minor

Class: Lipid metabolism. Proteins placed by automatic annotation (unreviewed entries).

Other members. Genes: CYP7A1_1 (FQV19_0006878, A0A8J4JSM9), CYP7A1_0 (FQV19_0003783, A0A8J4NFT7)
